Organism: Solanum tuberosum
Source: MapMan bin assignment (Mercator4 v7, UniTato)

Genes assigned to this bin (1):
- Soltu.DM.03G030970

MapMan bin: 25 > 4 > 4 > 2
Identifier: 25.4.4.2
Parent bin: Nutrient uptake > iron uptake > iron homeostasis
